# Pentose phosphate pathway - Alcaligenes ammonioxydans
KEGG pathway aamm00030
Organism: Alcaligenes ammonioxydans (Prokaryotes > Bacteria > Betaproteobacteria > Alcaligenes)
Derived from the reference map by orthology, which does not show that the pathway is active here.
Class: Metabolism > Carbohydrate metabolism

Pentose phosphate pathway, non-oxidative phase, fructose-6P => ribose-5P (module M00007, complete in this genome)
(1) D-Fructose 6-phosphate + D-Glyceraldehyde 3-phosphate <=> D-Erythrose 4-phosphate + D-Xylulose 5-phosphate (R01067, EC 2.2.1.1). Catalysed by transketolase: tkt (FE795_03405).
(2) D-Erythrose 4-phosphate + D-Fructose 6-phosphate <=> Sedoheptulose 7-phosphate + D-Glyceraldehyde 3-phosphate. Sedoheptulose 7-phosphate + D-Glyceraldehyde 3-phosphate <=> D-Erythrose 4-phosphate + D-Fructose 6-phosphate (R08575, EC 2.2.1.2). Catalysed by transaldolase: tal (FE795_04130).
(3) Sedoheptulose 7-phosphate + D-Glyceraldehyde 3-phosphate <=> D-Ribose 5-phosphate + D-Xylulose 5-phosphate (R01641, EC 2.2.1.1). Catalysed by transketolase: tkt.
(4) D-Xylulose 5-phosphate <=> D-Ribulose 5-phosphate. D-Ribulose 5-phosphate <=> D-Xylulose 5-phosphate (R01529, EC 5.1.3.1). Catalysed by ribulose-phosphate 3-epimerase: rpe (FE795_01305).
(5) D-Ribulose 5-phosphate <=> D-Ribose 5-phosphate. D-Ribose 5-phosphate <=> D-Ribulose 5-phosphate (R01056, EC 5.3.1.6). Catalysed by ribose 5-phosphate isomerase A: rpiA (FE795_05480).

Pentose phosphate pathway (Pentose phosphate cycle) (module M00004, partly present)
(1) beta-D-Glucose 6-phosphate => D-Glucono-1,5-lactone 6-phosphate. Reaction R02736 or R10907. No gene is listed for this step.
(2) D-Glucono-1,5-lactone 6-phosphate => 6-Phospho-D-gluconate. Reaction R02035. No gene is listed for this step.
(3) 6-Phospho-D-gluconate => D-Ribulose 5-phosphate. Reaction R01528 or R10221. No gene is listed for this step.
(4) D-Ribulose 5-phosphate <=> D-Xylulose 5-phosphate. Reaction R01529 (rpe), as in step 4 of module M00007.
(5) From the product of step 3: D-Ribulose 5-phosphate <=> D-Ribose 5-phosphate. Reaction R01056 (rpiA), as in step 5 of module M00007.
(6) D-Ribose 5-phosphate + D-Xylulose 5-phosphate <=> Sedoheptulose 7-phosphate + D-Glyceraldehyde 3-phosphate. Reaction R01641 (tkt), as in step 3 of module M00007.
(7) Sedoheptulose 7-phosphate + D-Glyceraldehyde 3-phosphate <=> D-Erythrose 4-phosphate + D-Fructose 6-phosphate. Reaction R08575 (tal), as in step 2 of module M00007.
(8) D-Erythrose 4-phosphate + D-Xylulose 5-phosphate <=> D-Fructose 6-phosphate + D-Glyceraldehyde 3-phosphate. Reaction R01067 (tkt), as in step 1 of module M00007.
(9) D-Fructose 6-phosphate <=> alpha-D-Glucose 6-phosphate. alpha-D-Glucose 6-phosphate <=> D-Fructose 6-phosphate (R13199, EC 5.3.1.9). Catalysed by glucose-6-phosphate isomerase: pgi (FE795_15645).
(10) alpha-D-Glucose 6-phosphate <=> beta-D-Glucose 6-phosphate (R02739, EC 5.3.1.9). Catalysed by glucose-6-phosphate isomerase: pgi.

Further reactions
- D-Fructose 1,6-bisphosphate <=> D-Glyceraldehyde 3-phosphate. D-Fructose 1,6-bisphosphate <=> Glycerone phosphate + D-Glyceraldehyde 3-phosphate (R01068, EC 4.1.2.13). Catalysed by fructose-bisphosphate aldolase, class II: FE795_03440.
- D-Ribose 5-phosphate <=> 5-Phospho-alpha-D-ribose 1-diphosphate. ATP + D-Ribose 5-phosphate <=> AMP + 5-Phospho-alpha-D-ribose 1-diphosphate (R01049, EC 2.7.6.1). Catalysed by ribose-phosphate pyrophosphokinase: FE795_02750.
- D-Fructose 1,6-bisphosphate => D-Fructose 6-phosphate. D-Fructose 1,6-bisphosphate + H2O <=> D-Fructose 6-phosphate + Orthophosphate (R00762, EC 3.1.3.11). Catalysed by fructose-1,6-bisphosphatase I: FE795_11655.
- alpha-D-Glucose 6-phosphate <=> beta-D-Fructose 6-phosphate (R02740, EC 5.3.1.9). Catalysed by glucose-6-phosphate isomerase: pgi.
- D-Glycerate => 2-Phospho-D-glycerate. D-Glycerate + ATP <=> 2-Phospho-D-glycerate + ADP (R08572, EC 2.7.1.165). Catalysed by glycerate 2-kinase: FE795_02590.
- D-Ribose <=> D-Ribose 5-phosphate. ATP + D-Ribose <=> ADP + D-Ribose 5-phosphate (R01051, EC 2.7.1.15). Catalysed by ribokinase: FE795_07860.
- alpha-D-Ribose 1-phosphate <=> D-Ribose 5-phosphate (R01057, EC 5.4.2.2). Catalysed by phosphomannomutase / phosphoglucomutase: FE795_02685.
- Deoxyribose <=> 2-Deoxy-D-ribose 5-phosphate. 2-Deoxy-D-ribose 5-phosphate + ADP <=> Deoxyribose + ATP (R02750, EC 2.7.1.15). Catalysed by ribokinase: FE795_07860.

Modules complete in this genome
- PRPP biosynthesis, ribose-5P => PRPP (M00005)
- Pentose phosphate pathway, non-oxidative phase, fructose-6P => ribose-5P (M00007)
